L-arginine biosynthesis in Nocardia aurantiaca

Class: Amino-acid biosynthesis. Proteins placed by automatic annotation (unreviewed entries).

Sub-pathway: N(2)-acetyl-L-ornithine from L-glutamate
Step 1 of 4: amino-acid N-acetyltransferase (EC 2.3.1.1); glutamate N-acetyltransferase (EC 2.3.1.35). Genes: argJ (GLP40_13695, A0A6I3KZ59)
  L-glutamate + acetyl-CoA = N-acetyl-L-glutamate + CoA + H(+) [RHEA:24292]
  N(2)-acetyl-L-ornithine + L-glutamate = N-acetyl-L-glutamate + L-ornithine [RHEA:15349]
Step 2 of 4: acetylglutamate kinase (EC 2.7.2.8). Genes: argB (GLP40_13690, A0A6I3L1U5)
  N-acetyl-L-glutamate + ATP = N-acetyl-L-glutamyl 5-phosphate + ADP [RHEA:14629]
Step 3 of 4: N-acetyl-gamma-glutamyl-phosphate reductase (EC 1.2.1.38). Genes: argC (GLP40_13700, A0A6I3KWK0)
  N-acetyl-L-glutamate 5-semialdehyde + phosphate + NADP(+) = N-acetyl-L-glutamyl 5-phosphate + NADPH + H(+) [RHEA:21588]
Step 4 of 4: acetylornithine transaminase (EC 2.6.1.11). Genes: argD (GLP40_13685, A0A6I3KY55)
  N(2)-acetyl-L-ornithine + 2-oxoglutarate = N-acetyl-L-glutamate 5-semialdehyde + L-glutamate [RHEA:18049]

Sub-pathway: carbamoyl phosphate from bicarbonate
Step 1 of 1: carbamoyl-phosphate synthase (glutamine-hydrolyzing) (EC 6.3.5.5). Genes: carA (GLP40_19935, A0A6I3L326)
  hydrogencarbonate + L-glutamine + 2 ATP + H2O = carbamoyl phosphate + L-glutamate + 2 ADP + phosphate + 2 H(+) [RHEA:18633]
  L-glutamine + H2O = L-glutamate + NH4(+) [RHEA:15889]
Step 1 of 1: carbamoyl-phosphate synthase (glutamine-hydrolyzing) (EC 6.3.5.5); carbamoyl-phosphate synthase (ammonia) (EC 6.3.4.16). Genes: carB (GLP40_19940, A0A6I3L353)
  hydrogencarbonate + L-glutamine + 2 ATP + H2O = carbamoyl phosphate + L-glutamate + 2 ADP + phosphate + 2 H(+) [RHEA:18633]
  hydrogencarbonate + NH4(+) + 2 ATP = carbamoyl phosphate + 2 ADP + phosphate + 2 H(+) [RHEA:18029]

Sub-pathway: L-arginine from L-ornithine and carbamoyl phosphate
Step 2 of 3: argininosuccinate synthase (EC 6.3.4.5). Genes: argG (GLP40_13660, A0A6I3KST8)
  L-citrulline + L-aspartate + ATP = 2-(N(omega)-L-arginino)succinate + AMP + diphosphate + H(+) [RHEA:10932]
Step 3 of 3: argininosuccinate lyase (EC 4.3.2.1). Genes: argH (GLP40_13650, A0A6I3KWJ2)
  2-(N(omega)-L-arginino)succinate = fumarate + L-arginine [RHEA:24020]

Not placed at a step:
Other members. Genes: argR (GLP40_13675, A0A6I3KZC8)
